# Chromatin organisation > organelle machinery > SWI-B chromatin-remodeling complexes > component *(SWIB)

Organism: Solanum tuberosum
Source: MapMan bin assignment (Mercator4 v7, UniTato)

Genes assigned to this bin (5):
- Soltu.DM.01G046710
- Soltu.DM.08G003310
- Soltu.DM.08G020260
- Soltu.DM.10G013380
- Soltu.DM.12G007440

Identifier: 11.7.1.1
Parent bin: Chromatin organisation > organelle machinery > SWI-B chromatin-remodeling complexes
